G1 phase

Organism: Lathyrus sativus
Source: Plant Reactome R-LST-9640760

Inferred computationally, by protein orthology, from the curated rice pathway; names of forms and residue numbers follow that pathway's proteins.

Part of: Mitosis

Steps (the source gives no order; links and order are inferred where one step's product is used by another):

1. Activation of CDK-activating kinase
Inputs: gene-LATHSAT_LOCUS3787 + gene-LATHSAT_LOCUS25020
Outputs: CAK:CycH-1
Compartment: nucleoplasm
Where:
  CAK:CycH-1 = complex of gene-LATHSAT_LOCUS3787, gene-LATHSAT_LOCUS25020
Next: step 3

2. Formation of partially active CDKA:CycD complex
Inputs: Homologues of CDKA-1 + CycD
Outputs: CDKA:CycD
Compartment: nucleoplasm
Where:
  Homologues of CDKA-1 = any of gene-LATHSAT_LOCUS30157, gene-LATHSAT_LOCUS1265
  CycD = any of Homologues of CycD2-1, Homologues of CycD3-2, Homologues of CycD4-1
  Homologues of CycD2-1 = any of gene-LATHSAT_LOCUS15103, gene-LATHSAT_LOCUS6300
  Homologues of CycD3-2 = any of gene-LATHSAT_LOCUS1304, gene-LATHSAT_LOCUS15963, gene-LATHSAT_LOCUS26325, gene-LATHSAT_LOCUS28269, gene-LATHSAT_LOCUS3729, gene-LATHSAT_LOCUS21283
  Homologues of CycD4-1 = any of gene-LATHSAT_LOCUS6469, gene-LATHSAT_LOCUS6891, gene-LATHSAT_LOCUS21199
  CDKA:CycD = complex of Homologues of CDKA-1, CycD
Next: step 3, step 4

3. Formation of active Phospho-CDKA:CycD complex
Inputs: CDKA:CycD + ATP
Outputs: Phospho-CDKA:CycD + ADP
Compartment: nucleoplasm
Catalyst: CAK:CycH-1, cyclin-dependent protein serine/threonine kinase activity (EC 2.7.11.22)
Where:
  Phospho-CDKA:CycD = complex of CycD, Homologues of Phospho-CDKA-1
  Homologues of Phospho-CDKA-1 = any of phospho-gene-LATHSAT_LOCUS30157, phospho-gene-LATHSAT_LOCUS1265
  phospho-gene-LATHSAT_LOCUS30157: with phosphorylated residue
  phospho-gene-LATHSAT_LOCUS1265: with phosphorylated residue

4. Inactivation of CDKA:CycD complex by binding of CDK inhibitors
Inputs: gene-LATHSAT_LOCUS10468 + CDKA:CycD
Outputs: CDKA:CycD:KRP
Compartment: nucleoplasm
Where:
  CDKA:CycD:KRP = complex of gene-LATHSAT_LOCUS10468, CDKA:CycD

Participating genes (16): gene-LATHSAT_LOCUS10468, gene-LATHSAT_LOCUS1265, gene-LATHSAT_LOCUS1304, gene-LATHSAT_LOCUS15103, gene-LATHSAT_LOCUS15963, gene-LATHSAT_LOCUS21199, gene-LATHSAT_LOCUS21283, gene-LATHSAT_LOCUS25020, gene-LATHSAT_LOCUS26325, gene-LATHSAT_LOCUS28269, gene-LATHSAT_LOCUS30157, gene-LATHSAT_LOCUS3729, gene-LATHSAT_LOCUS3787, gene-LATHSAT_LOCUS6300, gene-LATHSAT_LOCUS6469, gene-LATHSAT_LOCUS6891